IMP biosynthesis via de novo pathway in Gloeocapsopsis dulcis AAB1 = 1H9

Class: Purine metabolism. Proteins placed by automatic annotation (unreviewed entries).

Sub-pathway: IMP from 5-formamido-1-(5-phospho-D-ribosyl)imidazole-4-carboxamide
Step 1 of 1: IMP cyclohydrolase (EC 3.5.4.10); phosphoribosylaminoimidazolecarboxamide formyltransferase (EC 2.1.2.3). Genes: purH (BWI75_02735, A0A6N8FPY1)
  IMP + H2O = 5-formamido-1-(5-phospho-D-ribosyl)imidazole-4-carboxamide [RHEA:18445]
  (6R)-10-formyltetrahydrofolate + 5-amino-1-(5-phospho-beta-D-ribosyl)imidazole-4-carboxamide = 5-formamido-1-(5-phospho-D-ribosyl)imidazole-4-carboxamide + (6S)-5,6,7,8-tetrahydrofolate [RHEA:22192]

Sub-pathway: N(1)-(5-phospho-D-ribosyl)glycinamide from 5-phospho-alpha-D-ribose 1-diphosphate
Step 1 of 2: amidophosphoribosyltransferase (EC 2.4.2.14). Genes: purF (BWI75_12280, A0A6N8FVE9)
  5-phospho-beta-D-ribosylamine + L-glutamate + diphosphate = 5-phospho-alpha-D-ribose 1-diphosphate + L-glutamine + H2O [RHEA:14905]
Step 2 of 2: phosphoribosylamine--glycine ligase (EC 6.3.4.13). Genes: purD (BWI75_04690, A0A6N8FTM8)
  5-phospho-beta-D-ribosylamine + glycine + ATP = N(1)-(5-phospho-beta-D-ribosyl)glycinamide + ADP + phosphate + H(+) [RHEA:17453]

Sub-pathway: N(2)-formyl-N(1)-(5-phospho-D-ribosyl)glycinamide from N(1)-(5-phospho-D-ribosyl)glycinamide (10-formyl THF route)
Step 1 of 1: phosphoribosylglycinamide formyltransferase 1 (EC 2.1.2.2). Genes: purN (BWI75_18640, A0A6N8FYR6)
  N(1)-(5-phospho-beta-D-ribosyl)glycinamide + (6R)-10-formyltetrahydrofolate = N(2)-formyl-N(1)-(5-phospho-beta-D-ribosyl)glycinamide + (6S)-5,6,7,8-tetrahydrofolate + H(+) [RHEA:15053]

Sub-pathway: N(2)-formyl-N(1)-(5-phospho-D-ribosyl)glycinamide from N(1)-(5-phospho-D-ribosyl)glycinamide (formate route)
Step 1 of 1: phosphoribosylglycinamide formyltransferase 2 (EC 6.3.1.21). Genes: purT (BWI75_16715, A0A6N8G024)
  N(1)-(5-phospho-beta-D-ribosyl)glycinamide + formate + ATP = N(2)-formyl-N(1)-(5-phospho-beta-D-ribosyl)glycinamide + ADP + phosphate + H(+) [RHEA:24829]

Sub-pathway: 5-amino-1-(5-phospho-D-ribosyl)imidazole from N(2)-formyl-N(1)-(5-phospho-D-ribosyl)glycinamide
Step 1 of 2: phosphoribosylformylglycinamidine synthase (EC 6.3.5.3). Genes: purS (BWI75_00415, A0A6N8FQA7), purL (BWI75_12275, A0A6N8FY90)
  N(2)-formyl-N(1)-(5-phospho-beta-D-ribosyl)glycinamide + L-glutamine + ATP + H2O = 2-formamido-N(1)-(5-O-phospho-beta-D-ribosyl)acetamidine + L-glutamate + ADP + phosphate + H(+) [RHEA:17129]
Step 1 of 2: phosphoribosylformylglycinamidine synthase (EC 6.3.5.3); glutaminase (EC 3.5.1.2). Genes: purQ (BWI75_00420, A0A6N8FN81)
  N(2)-formyl-N(1)-(5-phospho-beta-D-ribosyl)glycinamide + L-glutamine + ATP + H2O = 2-formamido-N(1)-(5-O-phospho-beta-D-ribosyl)acetamidine + L-glutamate + ADP + phosphate + H(+) [RHEA:17129]
  L-glutamine + H2O = L-glutamate + NH4(+) [RHEA:15889]
Step 2 of 2: phosphoribosylformylglycinamidine cyclo-ligase (EC 6.3.3.1). Genes: purM (BWI75_08225, A0A6N8FTB2)
  2-formamido-N(1)-(5-O-phospho-beta-D-ribosyl)acetamidine + ATP = 5-amino-1-(5-phospho-beta-D-ribosyl)imidazole + ADP + phosphate + H(+) [RHEA:23032]

Sub-pathway: 5-amino-1-(5-phospho-D-ribosyl)imidazole-4-carboxylate from 5-amino-1-(5-phospho-D-ribosyl)imidazole (N5-CAIR route)
Step 1 of 2: 5-(carboxyamino)imidazole ribonucleotide synthase (EC 6.3.4.18). Genes: purK (BWI75_13435, A0A6N8FW68)
  5-amino-1-(5-phospho-beta-D-ribosyl)imidazole + hydrogencarbonate + ATP = 5-carboxyamino-1-(5-phospho-D-ribosyl)imidazole + ADP + phosphate + 2 H(+) [RHEA:19317]
Step 2 of 2: 5-(carboxyamino)imidazole ribonucleotide mutase (EC 5.4.99.18). Genes: purE (BWI75_06935, A0A6N8FT25)
  5-carboxyamino-1-(5-phospho-D-ribosyl)imidazole + H(+) = 5-amino-1-(5-phospho-D-ribosyl)imidazole-4-carboxylate [RHEA:13193]

Sub-pathway: 5-amino-1-(5-phospho-D-ribosyl)imidazole-4-carboxamide from 5-amino-1-(5-phospho-D-ribosyl)imidazole-4-carboxylate
Step 1 of 2: phosphoribosylaminoimidazolesuccinocarboxamide synthase (EC 6.3.2.6). Genes: purC (BWI75_15270, A0A6N8FX08)
  5-amino-1-(5-phospho-D-ribosyl)imidazole-4-carboxylate + L-aspartate + ATP = (2S)-2-[5-amino-1-(5-phospho-beta-D-ribosyl)imidazole-4-carboxamido]succinate + ADP + phosphate + 2 H(+) [RHEA:22628]
Step 2 of 2: adenylosuccinate lyase (EC 4.3.2.2). Genes: BWI75_10250 (A0A6N8FV33)
  N(6)-(1,2-dicarboxyethyl)-AMP = fumarate + AMP [RHEA:16853]
  (2S)-2-[5-amino-1-(5-phospho-beta-D-ribosyl)imidazole-4-carboxamido]succinate = 5-amino-1-(5-phospho-beta-D-ribosyl)imidazole-4-carboxamide + fumarate [RHEA:23920]

Sub-pathway: formate from 10-formyl-5,6,7,8-tetrahydrofolate
Step 1 of 1: formyltetrahydrofolate deformylase (EC 3.5.1.10). Genes: purU (BWI75_01010, A0A6N8FS06)
  (6R)-10-formyltetrahydrofolate + H2O = (6S)-5,6,7,8-tetrahydrofolate + formate + H(+) [RHEA:19833]
